Glycolysis in Gordonia KTR9

Genome GCF_000143885.2 (Actinomycetota); 10 of 18 orthologous groups present.

- Pgi, Glucose-6-phosphate isomerase (COG0166; EC 5.3.1.9): KTR9_RS07130 (WP_044507689.1, 565 aa)
- PfkA, 6-phosphofructokinase, ATP- or PPi-dependent (COG0205; EC 2.7.1.11;EC 2.7.1.90): KTR9_RS17710 (WP_014927505.1, 344 aa)
- RbsK, 6-phosphofructokinase, ribokinase family (COG0524; EC 2.7.1.11): KTR9_RS02550 (WP_014925084.1, 318 aa), KTR9_RS06790 (WP_014925771.1, 316 aa), KTR9_RS16570 (WP_014927333.1, 325 aa), KTR9_RS21975 (WP_014928187.1, 315 aa)
- Fba, Fructose bisphosphate aldolase, class II (COG0191; EC 4.1.2.13): KTR9_RS21235 (WP_010840759.1, 345 aa)
- TpiA, Triosephosphate isomerase (COG0149; EC 5.3.1.1): KTR9_RS12635 (WP_014926665.1, 262 aa)
- GapA, Glyceraldehyde-3-phosphate dehydrogenase (COG0057; EC 1.2.1.12): KTR9_RS12625 (WP_010840999.1, 339 aa)
- Pgk, 3-phosphoglycerate kinase (COG0126; EC 2.7.2.3): KTR9_RS12630 (WP_014926664.1, 403 aa)
- GpmA, Phosphoglycerate mutase, BPG-dependent (COG0588; EC 5.4.2.11): KTR9_RS05310 (WP_010842052.1, 248 aa)
- Eno, Enolase (COG0148; EC 4.2.1.11): KTR9_RS08495 (WP_010841738.1, 427 aa)
- PykF, Pyruvate kinase (COG0469; EC 2.7.1.40): KTR9_RS14030 (WP_044506729.1, 474 aa), KTR9_RS15960 (WP_010842340.1, 474 aa), KTR9_RS17055 (WP_193363198.1, 629 aa)
Not found in this genome: Glk (COG0837), Hxk (COG5026), OxdD (COG2140), Pfk2 (COG4809), Fba1 (COG3588), FbaB (COG1830), GpmI (COG0696), ApgM (COG3635)
